Organism: Zea mays
Source: MapMan bin assignment (PLAZA 5.0)

Genes assigned to this bin (6):
LOC100191861, LOC100272424, LOC100279893, LOC100283588, LOC103628874, Zm00001eb025960

MapMan bin: Solute transport > carrier-mediated transport > MFS superfamily > molybdate anion transporter (MOT2)
Identifier: 24.2.2.15
Parent bin: Solute transport > carrier-mediated transport > MFS superfamily
